Lipid IV(A) biosynthesis in Flavobacterium sandaracinum

Class: Glycolipid biosynthesis. Proteins placed by automatic annotation (unreviewed entries).

Sub-pathway: lipid IV(A) from (3R)-3-hydroxytetradecanoyl-[acyl-carrier-protein] and UDP-N-acetyl-alpha-D-glucosamine
Step 2 of 6: UDP-3-O-acyl-N-acetylglucosamine deacetylase (EC 3.5.1.108); 3-hydroxyacyl-[acyl-carrier-protein] dehydratase (EC 4.2.1.59). Genes: fabZ (E0F91_03040, A0A4R5D1Z8)
  a UDP-3-O-[(3R)-3-hydroxyacyl]-N-acetyl-alpha-D-glucosamine + H2O = a UDP-3-O-[(3R)-3-hydroxyacyl]-alpha-D-glucosamine + acetate [RHEA:67816]
  a (3R)-hydroxyacyl-[ACP] = a (2E)-enoyl-[ACP] + H2O [RHEA:13097]
Step 6 of 6: tetraacyldisaccharide 4'-kinase (EC 2.7.1.130). Genes: lpxK (E0F91_14975, A0A4R5CPI4)
  a lipid A disaccharide + ATP = a lipid IVA + ADP + H(+) [RHEA:67840]
